Novobiocin biosynthesis - Corynebacterium simulans
KEGG pathway csp00401
Organism: Corynebacterium simulans (Prokaryotes > Bacteria > Actinomycetota > Corynebacterium)
The steps and any description are KEGG's general ones. This genome's genes are matched to them by orthology.
Class: Metabolism > Biosynthesis of other secondary metabolites

Reactions
L-Tyrosine <=> 3-(4-Hydroxyphenyl)pyruvate. L-Tyrosine + 2-Oxoglutarate <=> 3-(4-Hydroxyphenyl)pyruvate + L-Glutamate (R00734, EC 2.6.1.9). Catalysed by histidinol-phosphate aminotransferase: WM42_0720, WM42_1243, WM42_2325.
Prephenate => 3-(4-Hydroxyphenyl)pyruvate. Prephenate + NAD+ <=> 3-(4-Hydroxyphenyl)pyruvate + CO2 + NADH + H+ (R01728, EC 1.3.1.12). Catalysed by prephenate dehydrogenase: WM42_1223.
